AGORA2 Rubrobacter radiotolerans DSM 5868: Citric acid cycle
Organism: Rubrobacter radiotolerans DSM 5868
18 reactions and 17 genes.

1. aconitase (half-reaction A, Citrate hydro-lyase) (ACONTa), EC 4.2.1.3
   Citrate <-> cis-Aconitate + Water  (cytosol)
   Genes: B9A07_RS13330 and unknown gene
   MetaNetX MNXR443

2. aconitase (half-reaction B, Isocitrate hydro-lyase) (ACONTb), EC 4.2.1.3
   cis-Aconitate + Water <-> Isocitrate  (cytosol)
   Genes: unknown gene and B9A07_RS13330
   MetaNetX MNXR30609

3. isocitrate dehydrogenase NAD (ICDHx), EC 1.1.1.41
   Isocitrate + Nicotinamide adenine dinucleotide <-> 2-Oxoglutarate + Carbon dioxide + Nicotinamide adenine dinucleotide - reduced  (cytosol)
   Genes: B9A07_RS11435 or B9A07_RS08425
   MetaNetX MNXR31728

4. 2-oxoglutarate dehydrogenase (r0163c), EC 1.2.4.2
   2-Oxoglutarate + proton + Thiamine diphosphate -> 3-Carboxy-1-hydroxypropyl-ThPP + Carbon dioxide  (cytosol)
   Genes: B9A07_RS04130
   MetaNetX MNXR70375

5. 3-Carboxy-1-hydroxypropyl-ThPP:lipoamide (3CARLPDH), EC 1.2.4.2
   3-Carboxy-1-hydroxypropyl-ThPP + lipoamide <-> S-Succinyldihydrolipoamide + Thiamine diphosphate  (cytosol)
   Genes: B9A07_RS04130
   MetaNetX MNXR79613

6. Isocitrate lyase (ICL), EC 4.1.3.1
   Isocitrate -> glyoxylate + Succinate  (cytosol)
   Genes: B9A07_RS11410
   MetaNetX MNXR31733

7. succinate dehydrogenase (SUCD1), EC 1.3.5.2
   Flavin adenine dinucleotide oxidized + Succinate <-> Flavin adenine dinucleotide reduced + Fumarate  (cytosol)
   Genes: B9A07_RS02135 and B9A07_RS02130 and unknown gene
   MetaNetX MNXR82874

8. fumarate reductase (FRD2), EC 1.3.99.1
   Fumarate + Menaquinol 8 -> Menaquinone 8 + Succinate  (cytosol)
   Genes: B9A07_RS02130 or (B9A07_RS02130 and B9A07_RS02135)
   MetaNetX MNXR26704

9. succinate dehydrogenase (irreversible) (SUCDi), EC 1.3.5.2
   Ubiquinone-8 + Succinate -> Fumarate + Ubiquinol-8  (cytosol)
   Genes: B9A07_RS02130 or (B9A07_RS02135 and B9A07_RS02130)
   MetaNetX MNXR69008

10. fumarate reductase (FRD3), EC 1.3.99.1
   2-Demethylmenaquinol 8 + Fumarate -> 2-Demethylmenaquinone 8 + Succinate  (cytosol)
   Genes: B9A07_RS02130 or (B9A07_RS02130 and B9A07_RS02135)
   MetaNetX MNXR69006

11. succinyl-CoA synthetase (ADP-forming) (SUCOAS), EC 6.2.1.5
   ATP + Coenzyme A + Succinate <-> ADP + hydrogenphosphate + Succinyl-CoA  (cytosol)
   Genes: B9A07_RS08335 and B9A07_RS08330
   MetaNetX MNXR4958

12. succinyl-CoA:enzyme N6-(dihydrolipoyl)lysine S-succinyltransferase, irreversible (r0556ci)
   dihydrolipoamide + Succinyl-CoA -> S-Succinyldihydrolipoamide + Coenzyme A  (cytosol)
   Genes: B9A07_RS04135

13. fumarate reductase (FRD7), EC 1.3.99.1
   Fumarate + Ubiquinol-8 -> Ubiquinone-8 + Succinate  (cytosol)

14. Fumarase (FUM), EC 4.2.1.2
   Fumarate + Water <-> L-malate  (cytosol)
   Genes: (B9A07_RS13150 or B9A07_RS13155) or B9A07_RS13615
   Rhea 12463; KEGG R01082; MetaNetX MNXR99705

15. Malate Dehydrogenase (MDH), EC 1.1.1.299, 1.1.1.37
   L-malate + Nicotinamide adenine dinucleotide <-> proton + Nicotinamide adenine dinucleotide - reduced + Oxaloacetate  (cytosol)
   Genes: B9A07_RS08385 or B9A07_RS10685
   Rhea 21435; KEGG R00342; MetaNetX MNXR101439

16. Oxaloacetate synthase, reversible (OAASr), EC 2.3.3.1, 2.3.3.3, 4.1.3.7
   Citrate + Coenzyme A + proton <-> Acetyl-CoA + Water + Oxaloacetate  (cytosol)
   Genes: B9A07_RS10215
   MetaNetX MNXR1298

17. phosphoenolpyruvate carboxykinase (PPCKr), EC 4.1.1.49
   ATP + Oxaloacetate <-> ADP + Carbon dioxide + Phosphoenolpyruvate  (cytosol)
   Genes: B9A07_RS13115
   MetaNetX MNXR4383

18. succinate dehyrdogenase (SUCD4), EC 1.3.99.1
   Flavin adenine dinucleotide reduced + Ubiquinone-8 <-> Flavin adenine dinucleotide oxidized + Ubiquinol-8  (cytosol)
   Genes: B9A07_RS02135 and B9A07_RS02130
   MetaNetX MNXR84240